Pathway: Folate biosynthesis - Candidatus Beckwithbacteria bacterium GW2011_GWC1_49_16
KEGG pathway mib00790
Organism: Candidatus Beckwithbacteria bacterium GW2011_GWC1_49_16 (Prokaryotes > Bacteria > Bacteria incertae sedis > Bacteria candidate phyla)
The steps and any description are KEGG's general ones. This genome's genes are matched to them by orthology.
Class: Metabolism > Metabolism of cofactors and vitamins

[Reactions]
- Dihydrofolate <=> Tetrahydrofolate. Tetrahydrofolate + NAD+ <=> Dihydrofolate + NADH + H+ (R00936, EC 1.5.1.3). Catalysed by dihydrofolate reductase: UY43_C0001G0483.
- Dihydrofolate <=> Tetrahydrofolate. Tetrahydrofolate + NADP+ <=> Dihydrofolate + NADPH + H+ (R00939, EC 1.5.1.3). Catalysed by dihydrofolate reductase: UY43_C0001G0483.
- Dihydrofolate <=> Folate. Dihydrofolate + NAD+ <=> Folate + NADH + H+ (R02235, EC 1.5.1.3). Catalysed by dihydrofolate reductase: UY43_C0001G0483.
- Folate => Tetrahydrofolate. Tetrahydrofolate + 2 NAD+ <=> Folate + 2 NADH + 2 H+ (R00937, EC 1.5.1.3). Catalysed by dihydrofolate reductase: UY43_C0001G0483.
- Folate => Tetrahydrofolate. Tetrahydrofolate + 2 NADP+ <=> Folate + 2 NADPH + 2 H+ (R00940, EC 1.5.1.3). Catalysed by dihydrofolate reductase: UY43_C0001G0483.
- Dihydrofolate <=> Folate. Dihydrofolate + NADP+ <=> Folate + NADPH + H+ (R02236, EC 1.5.1.3). Catalysed by dihydrofolate reductase: UY43_C0001G0483.
- 4a-Hydroxytetrahydrobiopterin => Dihydrobiopterin. 4a-Hydroxytetrahydrobiopterin <=> Dihydrobiopterin + H2O (R04734, EC 4.2.1.96). Catalysed by 4a-hydroxytetrahydrobiopterin dehydratase: UY43_C0001G0982.
- 7,8-Dihydrobiopterin => Tetrahydrobiopterin. Tetrahydrobiopterin + NADP+ <=> 7,8-Dihydrobiopterin + NADPH + H+ (R11765, EC 1.5.1.3). Catalysed by dihydrofolate reductase: UY43_C0001G0483.
